Coenzyme F420 biosynthesis in Streptomyces griseoruber

Class: Cofactor biosynthesis. Proteins placed by automatic annotation (unreviewed entries).

Member: 2-phospho-L-lactate transferase (EC 2.7.8.28). Genes: fbiA (AQJ64_30550, A0A101SQT5)
  enolpyruvoyl-2-diphospho-5'-guanosine + 7,8-didemethyl-8-hydroxy-5-deazariboflavin = dehydro coenzyme F420-0 + GMP + H(+) [RHEA:27510]
Member: phosphoenolpyruvate guanylyltransferase (EC 2.7.7.105). Genes: fbiD (AQJ64_28115, A0A124I259)
  phosphoenolpyruvate + GTP + H(+) = enolpyruvoyl-2-diphospho-5'-guanosine + diphosphate [RHEA:30519]
Member: coenzyme F420-1:gamma-L-glutamate ligase (EC 6.3.2.34); coenzyme F420-0:L-glutamate ligase (EC 6.3.2.31); dehydro coenzyme F420 reductase (EC 1.3.8.17). Genes: fbiB (AQJ64_30555, A0A101SQL4)
  oxidized coenzyme F420-1 + GTP + L-glutamate = oxidized coenzyme F420-2 + GDP + phosphate + H(+) [RHEA:30523]
  oxidized coenzyme F420-0 + GTP + L-glutamate = oxidized coenzyme F420-1 + GDP + phosphate + H(+) [RHEA:30555]
  oxidized coenzyme F420-0 + FMN + H(+) = dehydro coenzyme F420-0 + FMNH2 [RHEA:60360]
